MapMan bin: Cell cycle organisation > mitosis and meiosis > meiotic recombination > meiotic crossover > class I interference-sensitive crossover pathway > SHOC1-PTD heterodimer > endonuclease component SHOC1/ZIP2
Species: Oryza brachyantha
Database: MapMan bin assignment (PLAZA 5.0)
Identifier: 13.3.5.5.1.4.2
Parent bin: Cell cycle organisation > mitosis and meiosis > meiotic recombination > meiotic crossover > class I interference-sensitive crossover pathway > SHOC1-PTD heterodimer

Genes assigned to this bin (1):
- LOC102709245 (protein SHORTAGE IN CHIASMATA 1 homolog)
